Organism: Humulus lupulus
Source: PlantRegMap
Method: promoter scan with the factor's binding motif, no further support

Genes with the motif in their promoter (484):
HL.SW.v1.0.G014916, HL.SW.v1.0.G006988, HL.SW.v1.0.G042625, HL.SW.v1.0.G036857, HL.SW.v1.0.G039583, HL.SW.v1.0.G027080, HL.SW.v1.0.G000360, HL.SW.v1.0.G038088, HL.SW.v1.0.G013222, HL.SW.v1.0.G008607, HL.SW.v1.0.G035344, HL.SW.v1.0.G018544, HL.SW.v1.0.G005144, HL.SW.v1.0.G002711, HL.SW.v1.0.G025295, HL.SW.v1.0.G038914, HL.SW.v1.0.G028767, HL.SW.v1.0.G000177, HL.SW.v1.0.G013752, HL.SW.v1.0.G032716, HL.SW.v1.0.G020097, HL.SW.v1.0.G016117, HL.SW.v1.0.G032420, HL.SW.v1.0.G025100, HL.SW.v1.0.G021907,
HL.SW.v1.0.G001025, HL.SW.v1.0.G037583, HL.SW.v1.0.G011730, HL.SW.v1.0.G009795, HL.SW.v1.0.G029535, HL.SW.v1.0.G015192, HL.SW.v1.0.G023099, HL.SW.v1.0.G010414, HL.SW.v1.0.G006387, HL.SW.v1.0.G021769, HL.SW.v1.0.G005270, HL.SW.v1.0.G038118, HL.SW.v1.0.G044145, HL.SW.v1.0.G029553, HL.SW.v1.0.G040761, HL.SW.v1.0.G030276, HL.SW.v1.0.G043223, HL.SW.v1.0.G030188, HL.SW.v1.0.G031039, HL.SW.v1.0.G035369, HL.SW.v1.0.G016899, HL.SW.v1.0.G015865, HL.SW.v1.0.G008870, HL.SW.v1.0.G026945, HL.SW.v1.0.G016230,
HL.SW.v1.0.G043796, HL.SW.v1.0.G024029, HL.SW.v1.0.G039575, HL.SW.v1.0.G017438, HL.SW.v1.0.G045883, HL.SW.v1.0.G012451, HL.SW.v1.0.G038527, HL.SW.v1.0.G011003, HL.SW.v1.0.G014609, HL.SW.v1.0.G018588, HL.SW.v1.0.G036343, HL.SW.v1.0.G028297, HL.SW.v1.0.G011871, HL.SW.v1.0.G033528, HL.SW.v1.0.G042912, HL.SW.v1.0.G037737, HL.SW.v1.0.G041266, HL.SW.v1.0.G029541, HL.SW.v1.0.G028443, HL.SW.v1.0.G023813, HL.SW.v1.0.G016937, HL.SW.v1.0.G033513, HL.SW.v1.0.G019221, HL.SW.v1.0.G039684, HL.SW.v1.0.G011870,
HL.SW.v1.0.G035654, HL.SW.v1.0.G010349, HL.SW.v1.0.G035414, HL.SW.v1.0.G028255, HL.SW.v1.0.G036413, HL.SW.v1.0.G045372, HL.SW.v1.0.G016901, HL.SW.v1.0.G036414, HL.SW.v1.0.G017820, HL.SW.v1.0.G002239, HL.SW.v1.0.G044970, HL.SW.v1.0.G006847, HL.SW.v1.0.G014799, HL.SW.v1.0.G011157, HL.SW.v1.0.G000468, HL.SW.v1.0.G036168, HL.SW.v1.0.G037084, HL.SW.v1.0.G002774, HL.SW.v1.0.G039745, HL.SW.v1.0.G022514, HL.SW.v1.0.G039863, HL.SW.v1.0.G045241, HL.SW.v1.0.G043806, HL.SW.v1.0.G004146, HL.SW.v1.0.G006659,
HL.SW.v1.0.G003756, HL.SW.v1.0.G000505, HL.SW.v1.0.G006083, HL.SW.v1.0.G019861, HL.SW.v1.0.G003294, HL.SW.v1.0.G011459, HL.SW.v1.0.G010379, HL.SW.v1.0.G015256, HL.SW.v1.0.G031225, HL.SW.v1.0.G008457, HL.SW.v1.0.G034083, HL.SW.v1.0.G011569, HL.SW.v1.0.G045670, HL.SW.v1.0.G001460, HL.SW.v1.0.G027535, HL.SW.v1.0.G030830, HL.SW.v1.0.G013908, HL.SW.v1.0.G020247, HL.SW.v1.0.G036261, HL.SW.v1.0.G037240, HL.SW.v1.0.G019448, HL.SW.v1.0.G007914, HL.SW.v1.0.G004522, HL.SW.v1.0.G032148, HL.SW.v1.0.G031721,
HL.SW.v1.0.G030208, HL.SW.v1.0.G015793, HL.SW.v1.0.G043217, HL.SW.v1.0.G015758, HL.SW.v1.0.G021867, HL.SW.v1.0.G009773, HL.SW.v1.0.G043875, HL.SW.v1.0.G021597, HL.SW.v1.0.G031915, HL.SW.v1.0.G026976, HL.SW.v1.0.G012958, HL.SW.v1.0.G027224, HL.SW.v1.0.G033356, HL.SW.v1.0.G037393, HL.SW.v1.0.G010458, HL.SW.v1.0.G000150, HL.SW.v1.0.G023737, HL.SW.v1.0.G017112, HL.SW.v1.0.G035877, HL.SW.v1.0.G023612, HL.SW.v1.0.G005767, HL.SW.v1.0.G032750, HL.SW.v1.0.G021613, HL.SW.v1.0.G008051, HL.SW.v1.0.G035417,
HL.SW.v1.0.G039666, HL.SW.v1.0.G045318, HL.SW.v1.0.G024353, HL.SW.v1.0.G002092, HL.SW.v1.0.G029778, HL.SW.v1.0.G008902, HL.SW.v1.0.G046028, HL.SW.v1.0.G033112, HL.SW.v1.0.G046194, HL.SW.v1.0.G032091, HL.SW.v1.0.G028616, HL.SW.v1.0.G016105, HL.SW.v1.0.G035415, HL.SW.v1.0.G022753, HL.SW.v1.0.G046072, HL.SW.v1.0.G009197, HL.SW.v1.0.G018274, HL.SW.v1.0.G040157, HL.SW.v1.0.G017778, HL.SW.v1.0.G044476, HL.SW.v1.0.G041106, HL.SW.v1.0.G040751, HL.SW.v1.0.G004702, HL.SW.v1.0.G040126, HL.SW.v1.0.G024694,
HL.SW.v1.0.G007882, HL.SW.v1.0.G011735, HL.SW.v1.0.G032338, HL.SW.v1.0.G042509, HL.SW.v1.0.G030878, HL.SW.v1.0.G013006, HL.SW.v1.0.G029723, HL.SW.v1.0.G026218, HL.SW.v1.0.G002358, HL.SW.v1.0.G043661, HL.SW.v1.0.G000919, HL.SW.v1.0.G016664, HL.SW.v1.0.G002772, HL.SW.v1.0.G037655, HL.SW.v1.0.G025845, HL.SW.v1.0.G019373, HL.SW.v1.0.G025825, HL.SW.v1.0.G001280, HL.SW.v1.0.G046011, HL.SW.v1.0.G014608, HL.SW.v1.0.G023570, HL.SW.v1.0.G045488, HL.SW.v1.0.G034898, HL.SW.v1.0.G027407, HL.SW.v1.0.G023909,
HL.SW.v1.0.G036103, HL.SW.v1.0.G024340, HL.SW.v1.0.G018875, HL.SW.v1.0.G044451, HL.SW.v1.0.G010065, HL.SW.v1.0.G005023, HL.SW.v1.0.G035651, HL.SW.v1.0.G043535, HL.SW.v1.0.G025483, HL.SW.v1.0.G024744, HL.SW.v1.0.G014190, HL.SW.v1.0.G021325, HL.SW.v1.0.G008892, HL.SW.v1.0.G007616, HL.SW.v1.0.G041344, HL.SW.v1.0.G025793, HL.SW.v1.0.G029537, HL.SW.v1.0.G007766, HL.SW.v1.0.G016173, HL.SW.v1.0.G033611, HL.SW.v1.0.G022653, HL.SW.v1.0.G039350, HL.SW.v1.0.G008692, HL.SW.v1.0.G002695, HL.SW.v1.0.G016860,
HL.SW.v1.0.G003742, HL.SW.v1.0.G022649, HL.SW.v1.0.G022228, HL.SW.v1.0.G027302, HL.SW.v1.0.G036389, HL.SW.v1.0.G033041, HL.SW.v1.0.G040609, HL.SW.v1.0.G019639, HL.SW.v1.0.G036251, HL.SW.v1.0.G035305, HL.SW.v1.0.G032027, HL.SW.v1.0.G041687, HL.SW.v1.0.G031460, HL.SW.v1.0.G032460, HL.SW.v1.0.G024053, HL.SW.v1.0.G029479, HL.SW.v1.0.G010954, HL.SW.v1.0.G042795, HL.SW.v1.0.G043871, HL.SW.v1.0.G036788, HL.SW.v1.0.G038280, HL.SW.v1.0.G019637, HL.SW.v1.0.G045628, HL.SW.v1.0.G012754, HL.SW.v1.0.G019570,
HL.SW.v1.0.G037374, HL.SW.v1.0.G036148, HL.SW.v1.0.G006826, HL.SW.v1.0.G012549, HL.SW.v1.0.G037101, HL.SW.v1.0.G008802, HL.SW.v1.0.G022160, HL.SW.v1.0.G022190, HL.SW.v1.0.G022280, HL.SW.v1.0.G034207, HL.SW.v1.0.G018754, HL.SW.v1.0.G016490, HL.SW.v1.0.G036528, HL.SW.v1.0.G000291, HL.SW.v1.0.G008061, HL.SW.v1.0.G039009, HL.SW.v1.0.G042851, HL.SW.v1.0.G012641, HL.SW.v1.0.G025059, HL.SW.v1.0.G031434, HL.SW.v1.0.G010240, HL.SW.v1.0.G026998, HL.SW.v1.0.G021846, HL.SW.v1.0.G007867, HL.SW.v1.0.G001548,
HL.SW.v1.0.G020887, HL.SW.v1.0.G032617, HL.SW.v1.0.G012629, HL.SW.v1.0.G004729, HL.SW.v1.0.G042164, HL.SW.v1.0.G003058, HL.SW.v1.0.G018764, HL.SW.v1.0.G036843, HL.SW.v1.0.G011835, HL.SW.v1.0.G031103, HL.SW.v1.0.G021410, HL.SW.v1.0.G024582, HL.SW.v1.0.G012521, HL.SW.v1.0.G020978, HL.SW.v1.0.G033075, HL.SW.v1.0.G024751, HL.SW.v1.0.G031014, HL.SW.v1.0.G045288, HL.SW.v1.0.G016300, HL.SW.v1.0.G023842, HL.SW.v1.0.G019504, HL.SW.v1.0.G025861, HL.SW.v1.0.G005702, HL.SW.v1.0.G017350, HL.SW.v1.0.G018104,
HL.SW.v1.0.G004053, HL.SW.v1.0.G007690, HL.SW.v1.0.G037241, HL.SW.v1.0.G013620, HL.SW.v1.0.G000124, HL.SW.v1.0.G008873, HL.SW.v1.0.G006063, HL.SW.v1.0.G019151, HL.SW.v1.0.G035998, HL.SW.v1.0.G030652, HL.SW.v1.0.G017823, HL.SW.v1.0.G008635, HL.SW.v1.0.G045100, HL.SW.v1.0.G028221, HL.SW.v1.0.G024360, HL.SW.v1.0.G043395, HL.SW.v1.0.G042563, HL.SW.v1.0.G016519, HL.SW.v1.0.G034682, HL.SW.v1.0.G006259, HL.SW.v1.0.G043489, HL.SW.v1.0.G016391, HL.SW.v1.0.G003701, HL.SW.v1.0.G003270, HL.SW.v1.0.G012929,
HL.SW.v1.0.G005078, HL.SW.v1.0.G044560, HL.SW.v1.0.G038930, HL.SW.v1.0.G001789, HL.SW.v1.0.G016008, HL.SW.v1.0.G021218, HL.SW.v1.0.G030187, HL.SW.v1.0.G009545, HL.SW.v1.0.G018026, HL.SW.v1.0.G010904, HL.SW.v1.0.G009774, HL.SW.v1.0.G002713, HL.SW.v1.0.G004348, HL.SW.v1.0.G009762, HL.SW.v1.0.G036153, HL.SW.v1.0.G009196, HL.SW.v1.0.G000598, HL.SW.v1.0.G022973, HL.SW.v1.0.G039020, HL.SW.v1.0.G040160, HL.SW.v1.0.G008436, HL.SW.v1.0.G021289, HL.SW.v1.0.G026005, HL.SW.v1.0.G016060, HL.SW.v1.0.G006213,
HL.SW.v1.0.G028722, HL.SW.v1.0.G017153, HL.SW.v1.0.G032403, HL.SW.v1.0.G028918, HL.SW.v1.0.G028754, HL.SW.v1.0.G034737, HL.SW.v1.0.G026568, HL.SW.v1.0.G022317, HL.SW.v1.0.G035318, HL.SW.v1.0.G012253, HL.SW.v1.0.G014969, HL.SW.v1.0.G030244, HL.SW.v1.0.G007721, HL.SW.v1.0.G001899, HL.SW.v1.0.G027962, HL.SW.v1.0.G045510, HL.SW.v1.0.G032353, HL.SW.v1.0.G046431, HL.SW.v1.0.G018953, HL.SW.v1.0.G010994, HL.SW.v1.0.G010030, HL.SW.v1.0.G003026, HL.SW.v1.0.G014869, HL.SW.v1.0.G016017, HL.SW.v1.0.G004382,
HL.SW.v1.0.G002926, HL.SW.v1.0.G017318, HL.SW.v1.0.G022560, HL.SW.v1.0.G027074, HL.SW.v1.0.G013276, HL.SW.v1.0.G001287, HL.SW.v1.0.G003755, HL.SW.v1.0.G031707, HL.SW.v1.0.G015529, HL.SW.v1.0.G025176, HL.SW.v1.0.G037446, HL.SW.v1.0.G026504, HL.SW.v1.0.G041136, HL.SW.v1.0.G046520, HL.SW.v1.0.G018993, HL.SW.v1.0.G024703, HL.SW.v1.0.G004618, HL.SW.v1.0.G032488, HL.SW.v1.0.G011567, HL.SW.v1.0.G014867, HL.SW.v1.0.G013381, HL.SW.v1.0.G012396, HL.SW.v1.0.G034463, HL.SW.v1.0.G031641, HL.SW.v1.0.G024987,
HL.SW.v1.0.G015311, HL.SW.v1.0.G020467, HL.SW.v1.0.G021117, HL.SW.v1.0.G021283, HL.SW.v1.0.G041777, HL.SW.v1.0.G016134, HL.SW.v1.0.G005990, HL.SW.v1.0.G004903, HL.SW.v1.0.G003717, HL.SW.v1.0.G027924, HL.SW.v1.0.G028069, HL.SW.v1.0.G027800, HL.SW.v1.0.G031805, HL.SW.v1.0.G006666, HL.SW.v1.0.G043222, HL.SW.v1.0.G014066, HL.SW.v1.0.G026593, HL.SW.v1.0.G040845, HL.SW.v1.0.G000378, HL.SW.v1.0.G012901, HL.SW.v1.0.G010393, HL.SW.v1.0.G029301, HL.SW.v1.0.G014846, HL.SW.v1.0.G036586, HL.SW.v1.0.G022710,
HL.SW.v1.0.G035953, HL.SW.v1.0.G001042, HL.SW.v1.0.G011932, HL.SW.v1.0.G023776, HL.SW.v1.0.G016983, HL.SW.v1.0.G008738, HL.SW.v1.0.G036208, HL.SW.v1.0.G011199, HL.SW.v1.0.G024265, HL.SW.v1.0.G004046, HL.SW.v1.0.G040935, HL.SW.v1.0.G006163, HL.SW.v1.0.G040599, HL.SW.v1.0.G024928, HL.SW.v1.0.G042630, HL.SW.v1.0.G025642, HL.SW.v1.0.G021418, HL.SW.v1.0.G045467, HL.SW.v1.0.G029866, HL.SW.v1.0.G026980, HL.SW.v1.0.G038196, HL.SW.v1.0.G017339, HL.SW.v1.0.G003525, HL.SW.v1.0.G045109, HL.SW.v1.0.G013594,
HL.SW.v1.0.G007742, HL.SW.v1.0.G032255, HL.SW.v1.0.G020618, HL.SW.v1.0.G042137, HL.SW.v1.0.G012547, HL.SW.v1.0.G014392, HL.SW.v1.0.G016353, HL.SW.v1.0.G044842, HL.SW.v1.0.G042085, HL.SW.v1.0.G039617, HL.SW.v1.0.G012709, HL.SW.v1.0.G023161, HL.SW.v1.0.G017135, HL.SW.v1.0.G013506, HL.SW.v1.0.G035416, HL.SW.v1.0.G022553, HL.SW.v1.0.G003675, HL.SW.v1.0.G043265, HL.SW.v1.0.G007384, HL.SW.v1.0.G025311, HL.SW.v1.0.G026691, HL.SW.v1.0.G019859, HL.SW.v1.0.G045753, HL.SW.v1.0.G001028, HL.SW.v1.0.G034569,
HL.SW.v1.0.G009843, HL.SW.v1.0.G008022, HL.SW.v1.0.G028585, HL.SW.v1.0.G021367, HL.SW.v1.0.G041485, HL.SW.v1.0.G008251, HL.SW.v1.0.G037950, HL.SW.v1.0.G037577, HL.SW.v1.0.G020260

Regulon: HL.SW.v1.0.G039304 targets
